# Potri.010G072300 targets

Organism: Populus trichocarpa
Source: PlantRegMap
Method: promoter scan with the factor's binding motif, no further support

Genes with the motif in their promoter (1575):
Potri.006G140500, Potri.001G194600, Potri.T170300, Potri.016G069800, Potri.004G157800, Potri.009G096600, Potri.009G101900, Potri.005G242400, Potri.008G209900, Potri.008G209100, Potri.012G117400, Potri.007G013000, Potri.002G260500, Potri.005G086900, Potri.014G008300, Potri.010G088900, Potri.002G015000, Potri.004G000100, Potri.018G145200, Potri.002G169200, Potri.014G186300, Potri.006G168300, Potri.013G059300, Potri.006G019900, Potri.007G093300,
Potri.003G058500, Potri.004G188600, Potri.005G259700, Potri.002G170900, Potri.008G223100, Potri.003G179700, Potri.010G080100, Potri.012G008700, Potri.014G173900, Potri.006G000300, Potri.001G387900, Potri.002G041000, Potri.005G120800, Potri.001G037600, Potri.004G014500, Potri.002G077100, Potri.004G075100, Potri.002G108600, Potri.018G084500, Potri.012G028100, Potri.006G028300, Potri.002G099200, Potri.004G074100, Potri.019G031400, Potri.011G005300,
Potri.019G069900, Potri.001G018000, Potri.T143500, Potri.013G023100, Potri.008G205000, Potri.006G229100, Potri.001G052400, Potri.005G222000, Potri.002G003300, Potri.005G131000, Potri.011G001100, Potri.005G007700, Potri.007G099900, Potri.008G018900, Potri.001G278400, Potri.008G185000, Potri.003G008400, Potri.004G141200, Potri.008G050200, Potri.006G200300, Potri.006G126100, Potri.003G156800, Potri.002G062700, Potri.T100900, Potri.006G026500,
Potri.003G031400, Potri.004G021100, Potri.003G123400, Potri.002G226200, Potri.006G205500, Potri.002G188900, Potri.018G038500, Potri.012G123200, Potri.006G195400, Potri.T146200, Potri.001G442100, Potri.T058900, Potri.003G167800, Potri.011G017200, Potri.019G037000, Potri.001G325400, Potri.003G012600, Potri.017G117100, Potri.017G101500, Potri.005G152000, Potri.003G012400, Potri.014G159100, Potri.001G038600, Potri.001G186500, Potri.016G107800,
Potri.007G144800, Potri.005G038800, Potri.004G185700, Potri.006G173700, Potri.010G013000, Potri.001G199100, Potri.001G184500, Potri.014G021300, Potri.002G192000, Potri.002G255100, Potri.019G049500, Potri.008G007400, Potri.014G185900, Potri.006G226500, Potri.018G143500, Potri.003G073500, Potri.005G038300, Potri.008G082800, Potri.005G039700, Potri.002G176600, Potri.T161500, Potri.001G047400, Potri.015G055100, Potri.010G056900, Potri.010G218300,
Potri.010G076600, Potri.005G196900, Potri.002G149400, Potri.008G148200, Potri.001G107900, Potri.005G179500, Potri.007G027400, Potri.009G153300, Potri.003G223400, Potri.004G138800, Potri.005G050600, Potri.017G041500, Potri.013G023300, Potri.005G133400, Potri.013G158500, Potri.010G019100, Potri.015G119500, Potri.004G068000, Potri.001G144900, Potri.006G241300, Potri.009G063500, Potri.015G090100, Potri.010G051400, Potri.003G144600, Potri.014G063000,
Potri.014G051200, Potri.001G388400, Potri.008G206800, Potri.001G271000, Potri.017G129600, Potri.001G397000, Potri.011G043600, Potri.004G076500, Potri.007G095800, Potri.015G014900, Potri.014G053600, Potri.006G144900, Potri.008G179300, Potri.017G150900, Potri.018G135200, Potri.004G200300, Potri.001G037300, Potri.007G076600, Potri.005G134000, Potri.010G217900, Potri.010G205600, Potri.001G201700, Potri.001G221400, Potri.007G037200, Potri.001G191500,
Potri.003G075800, Potri.009G083900, Potri.T062100, Potri.001G239800, Potri.010G211300, Potri.010G045500, Potri.002G023000, Potri.011G001700, Potri.011G072000, Potri.012G005000, Potri.004G179700, Potri.015G135100, Potri.012G011500, Potri.009G070000, Potri.010G160200, Potri.001G092100, Potri.001G300900, Potri.001G016100, Potri.019G097700, Potri.015G021200, Potri.T089100, Potri.010G207100, Potri.002G228100, Potri.004G054200, Potri.019G013000,
Potri.T111200, Potri.005G139800, Potri.015G047600, Potri.005G200000, Potri.016G130400, Potri.T175200, Potri.005G039300, Potri.005G162600, Potri.008G070700, Potri.008G074900, Potri.014G070100, Potri.005G133000, Potri.008G225700, Potri.006G104500, Potri.004G150400, Potri.002G084300, Potri.002G246000, Potri.003G146800, Potri.011G021600, Potri.009G097600, Potri.012G008400, Potri.001G065100, Potri.001G137100, Potri.016G061100, Potri.002G209600,
Potri.016G064300, Potri.001G265000, Potri.005G185100, Potri.016G101100, Potri.011G131000, Potri.005G133200, Potri.007G054000, Potri.005G088200, Potri.013G126300, Potri.009G055600, Potri.008G179500, Potri.002G188200, Potri.013G030600, Potri.005G148900, Potri.009G033100, Potri.015G147800, Potri.001G454600, Potri.018G085200, Potri.011G008200, Potri.012G078200, Potri.003G137800, Potri.T160100, Potri.018G038700, Potri.009G066100, Potri.003G101600,
Potri.012G142200, Potri.T115700, Potri.T071700, Potri.014G076400, Potri.001G286700, Potri.007G048600, Potri.010G188100, Potri.019G003800, Potri.003G157600, Potri.001G243000, Potri.012G092000, Potri.016G106200, Potri.011G107600, Potri.017G094500, Potri.016G065100, Potri.011G102100, Potri.016G110400, Potri.004G142700, Potri.003G133800, Potri.016G063900, Potri.001G056100, Potri.008G057200, Potri.010G100800, Potri.018G064700, Potri.006G117700,
Potri.016G011700, Potri.002G253200, Potri.017G113900, Potri.012G006100, Potri.T090400, Potri.015G029700, Potri.019G025700, Potri.001G250600, Potri.012G095900, Potri.002G163000, Potri.003G013900, Potri.004G234900, Potri.016G100000, Potri.010G240900, Potri.011G129300, Potri.004G134000, Potri.001G066500, Potri.012G065000, Potri.019G127800, Potri.012G122900, Potri.T002400, Potri.010G004100, Potri.003G213800, Potri.002G103600, Potri.018G082100,
Potri.002G208200, Potri.013G073300, Potri.002G224000, Potri.001G164100, Potri.012G122200, Potri.009G069200, Potri.006G132800, Potri.015G080800, Potri.001G126700, Potri.009G145700, Potri.013G086500, Potri.T157700, Potri.012G068500, Potri.005G162700, Potri.014G104000, Potri.004G076000, Potri.005G009200, Potri.014G067300, Potri.T002500, Potri.010G050600, Potri.008G144800, Potri.002G223400, Potri.011G007500, Potri.010G203900, Potri.019G020300,
Potri.004G231100, Potri.006G280300, Potri.015G074800, Potri.001G271700, Potri.005G254000, Potri.T118500, Potri.011G150400, Potri.013G044000, Potri.015G016600, Potri.004G169100, Potri.005G215400, Potri.009G064200, Potri.003G201000, Potri.014G080400, Potri.007G086500, Potri.012G124200, Potri.012G141800, Potri.009G030700, Potri.012G071500, Potri.002G146700, Potri.017G023200, Potri.013G159800, Potri.019G056300, Potri.011G048800, Potri.012G084300,
Potri.001G019800, Potri.001G330500, Potri.008G214700, Potri.006G067900, Potri.005G224400, Potri.013G157300, Potri.006G242800, Potri.005G217600, Potri.010G016600, Potri.014G049200, Potri.006G111900, Potri.008G045900, Potri.018G005900, Potri.012G079600, Potri.009G029700, Potri.001G097600, Potri.007G085300, Potri.017G116400, Potri.004G212600, Potri.T144400, Potri.017G096900, Potri.009G094100, Potri.002G191900, Potri.015G078000, Potri.019G116000,
Potri.011G131200, Potri.008G001800, Potri.010G081400, Potri.008G138900, Potri.T164800, Potri.005G157500, Potri.009G061700, Potri.011G007000, Potri.006G028900, Potri.T106100, Potri.004G223600, Potri.019G048200, Potri.009G084700, Potri.004G060600, Potri.005G234300, Potri.004G059500, Potri.T141400, Potri.001G153200, Potri.010G191500, Potri.014G189200, Potri.018G119300, Potri.016G055900, Potri.006G141000, Potri.003G013000, Potri.011G112700,
Potri.014G061100, Potri.016G127400, Potri.006G049700, Potri.009G085300, Potri.001G223100, Potri.012G127000, Potri.008G086600, Potri.015G017100, Potri.T061900, Potri.001G210800, Potri.015G040900, Potri.008G023300, Potri.005G017900, Potri.006G160100, Potri.001G255500, Potri.004G062400, Potri.003G175200, Potri.018G060500, Potri.007G064400, Potri.014G032000, Potri.014G171200, Potri.T150300, Potri.018G114200, Potri.008G209000, Potri.006G105900,
Potri.007G120400, Potri.010G221400, Potri.001G186900, Potri.006G130700, Potri.016G138000, Potri.004G189400, Potri.001G195500, Potri.005G216600, Potri.012G079700, Potri.003G197800, Potri.010G123200, Potri.T032400, Potri.009G108400, Potri.014G083600, Potri.010G218100, Potri.001G293200, Potri.016G054700, Potri.002G203900, Potri.005G259800, Potri.003G196600, Potri.T166500, Potri.017G120800, Potri.005G238100, Potri.001G387100, Potri.001G326300,
Potri.010G242000, Potri.005G108400, Potri.005G109200, Potri.002G138500, Potri.002G192100, Potri.011G021000, Potri.T002800, Potri.010G073200, Potri.005G231000, Potri.006G278900, Potri.014G188700, Potri.001G377200, Potri.007G091500, Potri.014G052500, Potri.002G204900, Potri.014G165300, Potri.001G099100, Potri.002G160600, Potri.004G153100, Potri.002G189100, Potri.002G118400, Potri.014G121100, Potri.003G209500, Potri.001G160100, Potri.003G120400,
Potri.008G072500, Potri.010G199500, Potri.013G037600, Potri.011G141200, Potri.010G003600, Potri.002G177800, Potri.011G135200, Potri.013G094600, Potri.008G003200, Potri.006G054800, Potri.014G111300, Potri.002G247700, Potri.001G299000, Potri.007G045500, Potri.018G030100, Potri.004G024100, Potri.008G084500, Potri.004G134200, Potri.005G234800, Potri.004G190300, Potri.011G164200, Potri.012G010400, Potri.010G171100, Potri.009G029600, Potri.011G027200,
Potri.010G048400, Potri.018G081000, Potri.015G090300, Potri.002G097800, Potri.003G019700, Potri.002G054100, Potri.017G144000, Potri.016G052200, Potri.008G080000, Potri.001G316500, Potri.005G244800, Potri.011G108600, Potri.004G199700, Potri.002G141100, Potri.001G349300, Potri.008G050100, Potri.008G057000, Potri.014G140700, Potri.T024800, Potri.001G444900, Potri.005G230600, Potri.008G124700, Potri.018G053200, Potri.006G266800, Potri.001G269500,
Potri.005G167800, Potri.011G057100, Potri.006G065300, Potri.016G088000, Potri.018G047800, Potri.001G434800, Potri.010G103100, Potri.010G233900, Potri.008G129800, Potri.009G094200, Potri.008G043300, Potri.010G004200, Potri.013G062100, Potri.019G086100, Potri.009G125500, Potri.003G131800, Potri.001G388200, Potri.002G018000, Potri.012G016500, Potri.009G007200, Potri.001G449100, Potri.007G068800, Potri.004G189500, Potri.002G185800, Potri.006G273900,
Potri.001G185500, Potri.001G342900, Potri.001G264000, Potri.T038200, Potri.009G051700, Potri.002G149500, Potri.018G066600, Potri.019G115400, Potri.010G139500, Potri.001G410900, Potri.008G216400, Potri.002G140400, Potri.013G050200, Potri.005G201600, Potri.006G112500, Potri.005G094000, Potri.001G151500, Potri.T047100, Potri.009G160100, Potri.011G151600, Potri.017G142200, Potri.003G027400, Potri.001G457900, Potri.012G042500, Potri.014G185500,
Potri.015G076500, Potri.012G065500, Potri.004G147800, Potri.004G004000, Potri.007G085200, Potri.011G007700, Potri.001G327600, Potri.015G107200, Potri.002G234300, Potri.005G146000, Potri.006G148200, Potri.005G012400, Potri.001G129700, Potri.006G100800, Potri.005G218700, Potri.005G251100, Potri.018G039200, Potri.006G209600, Potri.012G036900, Potri.018G010900, Potri.T012400, Potri.019G105200, Potri.002G176200, Potri.012G001500, Potri.001G216200,
Potri.016G034700, Potri.005G133300, Potri.011G103100, Potri.004G074700, Potri.012G001800, Potri.001G143000, Potri.011G090800, Potri.011G136700, Potri.015G070200, Potri.001G126900, Potri.003G221400, Potri.011G129000, Potri.005G132400, Potri.005G252100, Potri.001G388800, Potri.003G146500, Potri.001G417300, Potri.017G026600, Potri.004G194600, Potri.016G095600, Potri.002G028300, Potri.010G074100, Potri.009G019300, Potri.010G125000, Potri.015G051800,
Potri.005G044200, Potri.013G161200, Potri.014G062700, Potri.001G427100, Potri.016G039400, Potri.011G132100, Potri.010G198700, Potri.T128500, Potri.001G450000, Potri.003G152700, Potri.001G406200, Potri.001G053900, Potri.004G047000, Potri.010G120400, Potri.010G151000, Potri.015G082400, Potri.008G212100, Potri.009G142100, Potri.012G033100, Potri.002G055900, Potri.014G078600, Potri.017G066300, Potri.011G101400, Potri.018G058400, Potri.003G179800,
Potri.014G166400, Potri.010G224200, Potri.010G050900, Potri.019G108300, Potri.001G239700, Potri.003G096400, Potri.007G061000, Potri.003G050100, Potri.018G000700, Potri.002G232700, Potri.014G005000, Potri.013G001400, Potri.013G067200, Potri.010G132400, Potri.017G098400, Potri.012G050200, Potri.001G031900, Potri.010G007600, Potri.016G042500, Potri.009G142200, Potri.015G102200, Potri.006G043300, Potri.003G110100, Potri.005G151500, Potri.005G223000,
Potri.010G175500, Potri.002G174000, Potri.011G005200, Potri.012G055900, Potri.012G094800, Potri.006G100500, Potri.005G217300, Potri.005G102100, Potri.016G024500, Potri.017G051800, Potri.016G023100, Potri.007G043200, Potri.003G116200, Potri.004G088900, Potri.001G338100, Potri.010G041700, Potri.009G012700, Potri.006G018900, Potri.013G075900, Potri.014G177000, Potri.014G126200, Potri.002G208300, Potri.001G157300, Potri.001G360200, Potri.003G095600,
Potri.014G113800, Potri.008G166300, Potri.005G259100, Potri.014G047300, Potri.015G120800, Potri.006G197400, Potri.010G223100, Potri.001G258500, Potri.008G013200, Potri.012G116500, Potri.019G108600, Potri.019G094400, Potri.009G067300, Potri.004G101300, Potri.011G120000, Potri.006G030600, Potri.011G132300, Potri.014G135300, Potri.001G261200, Potri.014G197200, Potri.010G194000, Potri.005G224700, Potri.002G100700, Potri.002G032000, Potri.018G024700,
Potri.005G109800, Potri.T009300, Potri.013G108300, Potri.015G145400, Potri.015G087900, Potri.014G194500, Potri.005G233700, Potri.003G027900, Potri.010G167700, Potri.001G029600, Potri.008G173700, Potri.009G055500, Potri.T024600, Potri.012G116400, Potri.006G222100, Potri.004G187800, Potri.019G014400, Potri.T181800, Potri.001G085000, Potri.010G194200, Potri.001G095100, Potri.016G076100, Potri.017G058900, Potri.001G084100, Potri.015G129800,
Potri.014G004300, Potri.014G073200, Potri.003G215800, Potri.018G041500, Potri.004G077300, Potri.001G134900, Potri.T077400, Potri.011G079800, Potri.001G454200, Potri.017G030900, Potri.001G260100, Potri.001G390100, Potri.T181900, Potri.006G212800, Potri.019G007400, Potri.019G001400, Potri.001G261300, Potri.004G060900, Potri.008G218300, Potri.003G098600, Potri.005G007200, Potri.011G023400, Potri.004G009800, Potri.002G229000, Potri.008G224300,
Potri.012G021300, Potri.015G057100, Potri.014G015100, Potri.013G122100, Potri.014G054300, Potri.003G192700, Potri.012G070100, Potri.019G046000, Potri.014G004700, Potri.001G213200, Potri.018G025600, Potri.001G242900, Potri.001G265600, Potri.008G153000, Potri.010G228800, Potri.012G029100, Potri.003G008100, Potri.001G310600, Potri.004G178900, Potri.008G025100, Potri.015G066700, Potri.002G140200, Potri.006G018800, Potri.006G166200, Potri.001G140200,
Potri.019G019200, Potri.009G105700, Potri.011G071400, Potri.017G024700, Potri.001G263500, Potri.003G113200, Potri.003G045800, Potri.004G214100, Potri.001G153500, Potri.003G179200, Potri.009G120200, Potri.001G449200, Potri.010G043900, Potri.010G241800, Potri.010G038400, Potri.006G018500, Potri.016G103300, Potri.010G128400, Potri.008G135900, Potri.T065000, Potri.010G169700, Potri.017G111300, Potri.017G065300, Potri.T181200, Potri.003G032300,
Potri.011G076500, Potri.013G161600, Potri.004G186600, Potri.013G004900, Potri.005G080100, Potri.017G103200, Potri.005G110800, Potri.010G253500, Potri.009G148700, Potri.T172200, Potri.006G276800, Potri.014G115400, Potri.007G035200, Potri.002G194400, Potri.001G141600, Potri.015G121100, Potri.001G192600, Potri.002G227500, Potri.005G032400, Potri.016G092500, Potri.002G226900, Potri.016G131200, Potri.003G024000, Potri.010G171700, Potri.019G015800,
Potri.017G045600, Potri.008G132800, Potri.003G122700, Potri.001G064900, Potri.008G109300, Potri.014G055100, Potri.016G106000, Potri.004G024700, Potri.013G062300, Potri.001G270600, Potri.003G123600, Potri.001G223000, Potri.009G102300, Potri.018G122300, Potri.001G325700, Potri.010G020100, Potri.006G019800, Potri.006G056100, Potri.019G081200, Potri.016G118500, Potri.008G189600, Potri.001G272900, Potri.002G115400, Potri.014G174100, Potri.002G242800,
Potri.004G055800, Potri.010G165100, Potri.010G239600, Potri.002G256800, Potri.010G251800, Potri.015G028400, Potri.006G111700, Potri.015G050400, Potri.001G102300, Potri.019G057300, Potri.016G066900, Potri.012G052200, Potri.018G119200, Potri.005G165600, Potri.015G010600, Potri.005G002100, Potri.006G029200, Potri.013G000500, Potri.002G203200, Potri.016G065400, Potri.T003100, Potri.T064600, Potri.001G465300, Potri.T180400, Potri.010G178800,
Potri.006G271700, Potri.007G129400, Potri.001G133700, Potri.014G057300, Potri.001G408600, Potri.011G072600, Potri.015G000600, Potri.013G046400, Potri.017G063200, Potri.014G124400, Potri.011G032500, Potri.010G181800, Potri.013G015000, Potri.002G250800, Potri.002G038100, Potri.012G122600, Potri.003G115300, Potri.004G129100, Potri.001G366900, Potri.006G218200, Potri.005G018000, Potri.005G111100, Potri.004G186500, Potri.015G104600, Potri.003G203300,
Potri.005G257000, Potri.T131700, Potri.015G032400, Potri.T167400, Potri.T174700, Potri.008G112100, Potri.008G187300, Potri.014G063100, Potri.003G007500, Potri.018G010300, Potri.005G139000, Potri.006G172800, Potri.002G134300, Potri.018G098100, Potri.T123200, Potri.001G447600, Potri.002G048000, Potri.T170400, Potri.001G213700, Potri.002G044300, Potri.T065500, Potri.002G197400, Potri.019G088700, Potri.003G092200, Potri.001G297100,
Potri.005G125400, Potri.010G112100, Potri.010G138200, Potri.018G148900, Potri.004G209000, Potri.007G055500, Potri.002G166800, Potri.001G102400, Potri.005G255600, Potri.005G006100, Potri.019G010000, Potri.001G255900, Potri.017G155100, Potri.017G103600, Potri.018G000500, Potri.015G144200, Potri.005G226600, Potri.001G314100, Potri.007G063400, Potri.015G063300, Potri.007G040700, Potri.001G108500, Potri.015G008700, Potri.004G122700, Potri.012G050100,
Potri.009G140400, Potri.005G173500, Potri.003G124100, Potri.004G000600, Potri.T056600, Potri.005G170700, Potri.019G132400, Potri.001G086500, Potri.002G121500, Potri.T039700, Potri.013G049400, Potri.002G028100, Potri.019G044800, Potri.018G075800, Potri.016G083100, Potri.004G100200, Potri.012G135200, Potri.012G029700, Potri.001G259000, Potri.006G209500, Potri.002G170600, Potri.005G256500, Potri.001G105200, Potri.T144000, Potri.014G110900,
Potri.011G097300, Potri.005G146200, Potri.002G253300, Potri.007G143000, Potri.019G108800, Potri.001G096700, Potri.013G076900, Potri.010G019700, Potri.017G012500, Potri.019G000100, Potri.003G162300, Potri.008G002500, Potri.015G085500, Potri.017G097800, Potri.009G010100, Potri.010G029600, Potri.014G086800, Potri.001G455800, Potri.T168800, Potri.003G216200, Potri.018G071400, Potri.004G191300, Potri.010G079600, Potri.001G301700, Potri.003G190700,
Potri.011G070800, Potri.014G010000, Potri.003G144300, Potri.015G002100, Potri.014G009900, Potri.010G187400, Potri.008G197000, Potri.015G027300, Potri.016G099700, Potri.010G115100, Potri.011G042200, Potri.001G190400, Potri.017G147000, Potri.013G123200, Potri.001G058800, Potri.010G220100, Potri.014G128300, Potri.014G149300, Potri.006G215000, Potri.005G129300, Potri.015G119300, Potri.016G044000, Potri.016G011900, Potri.014G187800, Potri.017G152100,
Potri.006G021600, Potri.006G158000, Potri.005G169900, Potri.001G426400, Potri.001G107600, Potri.005G222100, Potri.005G256700, Potri.016G107600, Potri.013G146300, Potri.014G184700, Potri.002G255300, Potri.018G023200, Potri.012G011700, Potri.014G065400, Potri.009G028000, Potri.006G228500, Potri.014G185600, Potri.017G077200, Potri.014G013900, Potri.016G089800, Potri.014G083500, Potri.013G118700, Potri.009G032800, Potri.007G077900, Potri.T012900,
Potri.004G121400, Potri.018G061000, Potri.T003200, Potri.001G305500, Potri.014G036900, Potri.019G003500, Potri.002G085400, Potri.011G052400, Potri.T164900, Potri.008G141200, Potri.006G020100, Potri.019G003400, Potri.014G068700, Potri.010G019400, Potri.001G174800, Potri.T182100, Potri.006G115200, Potri.006G129200, Potri.018G101200, Potri.018G123200, Potri.003G008800, Potri.014G032500, Potri.001G204900, Potri.001G319700, Potri.004G085900,
Potri.011G083900, Potri.001G256400, Potri.019G023000, Potri.004G074200, Potri.007G003000, Potri.007G074800, Potri.001G405100, Potri.012G036700, Potri.001G358200, Potri.014G171900, Potri.006G155800, Potri.014G045000, Potri.007G072800, Potri.005G009000, Potri.007G065700, Potri.011G001600, Potri.T036600, Potri.016G034500, Potri.018G142900, Potri.003G186000, Potri.008G121100, Potri.002G173600, Potri.010G065800, Potri.007G115600, Potri.017G135200,
Potri.003G005300, Potri.010G041400, Potri.009G008800, Potri.019G039900, Potri.018G114300, Potri.006G221600, Potri.010G082600, Potri.004G153600, Potri.004G154400, Potri.001G135900, Potri.T001500, Potri.001G406700, Potri.017G091600, Potri.014G192000, Potri.001G468400, Potri.006G000200, Potri.004G131400, Potri.016G094000, Potri.009G156400, Potri.011G068000, Potri.003G206300, Potri.014G040500, Potri.009G079000, Potri.004G158500, Potri.014G006700,
Potri.019G087800, Potri.T091500, Potri.002G167300, Potri.002G211200, Potri.008G150700, Potri.002G169600, Potri.001G182900, Potri.002G080200, Potri.001G333300, Potri.001G428500, Potri.006G103400, Potri.005G118700, Potri.004G182400, Potri.009G027800, Potri.004G030300, Potri.017G122100, Potri.008G224200, Potri.012G034200, Potri.008G155600, Potri.001G317100, Potri.007G047800, Potri.016G046500, Potri.004G145400, Potri.012G095700, Potri.006G110600,
Potri.011G166200, Potri.004G187300, Potri.004G221600, Potri.010G123900, Potri.015G091900, Potri.T042600, Potri.012G145100, Potri.019G028900, Potri.015G115500, Potri.003G145700, Potri.001G094900, Potri.003G176300, Potri.017G121500, Potri.009G028600, Potri.001G359400, Potri.018G098000, Potri.001G213000, Potri.005G160100, Potri.008G022600, Potri.005G026600, Potri.007G037900, Potri.002G049800, Potri.T125400, Potri.003G194400, Potri.002G190900,
Potri.001G195300, Potri.010G178200, Potri.002G263700, Potri.015G027000, Potri.002G111100, Potri.004G234500, Potri.T031300, Potri.008G162600, Potri.011G003200, Potri.018G151300, Potri.019G024600, Potri.002G176500, Potri.T044000, Potri.004G082600, Potri.004G077800, Potri.009G119700, Potri.010G011100, Potri.010G096500, Potri.003G115100, Potri.003G137500, Potri.002G248400, Potri.014G119000, Potri.004G149300, Potri.013G122800, Potri.010G196400,
Potri.004G030100, Potri.003G061200, Potri.017G115300, Potri.015G029100, Potri.002G042300, Potri.018G001000, Potri.004G178500, Potri.010G014600, Potri.001G288600, Potri.T118000, Potri.011G041500, Potri.010G229000, Potri.001G009200, Potri.005G047400, Potri.011G025500, Potri.003G191000, Potri.011G087600, Potri.009G063400, Potri.018G105900, Potri.018G097200, Potri.019G023800, Potri.012G041900, Potri.015G053200, Potri.006G226400, Potri.001G394900,
Potri.007G048000, Potri.012G061500, Potri.T117000, Potri.010G005400, Potri.006G118600, Potri.006G162700, Potri.009G154400, Potri.001G081300, Potri.014G033800, Potri.009G059900, Potri.005G153500, Potri.001G051200, Potri.015G120100, Potri.013G151700, Potri.015G129300, Potri.003G147800, Potri.011G104200, Potri.006G049000, Potri.013G094400, Potri.014G121400, Potri.007G055700, Potri.009G161300, Potri.002G095800, Potri.010G236800, Potri.012G048800,
Potri.013G083300, Potri.014G126500, Potri.001G310800, Potri.003G197700, Potri.018G137200, Potri.005G202300, Potri.014G134800, Potri.006G219800, Potri.003G188900, Potri.017G009500, Potri.005G146400, Potri.011G166300, Potri.004G089500, Potri.001G001200, Potri.010G142300, Potri.010G011500, Potri.001G423600, Potri.004G057200, Potri.006G240900, Potri.017G133500, Potri.009G112800, Potri.005G016300, Potri.017G116900, Potri.009G093100, Potri.001G269600,
Potri.005G020400, Potri.013G070800, Potri.016G094300, Potri.005G064100, Potri.001G195800, Potri.006G026700, Potri.001G372400, Potri.005G172900, Potri.003G134800, Potri.T115500, Potri.011G093400, Potri.008G037600, Potri.019G010400, Potri.019G035500, Potri.011G145000, Potri.019G132200, Potri.013G051000, Potri.005G047300, Potri.006G127900, Potri.017G062500, Potri.010G163300, Potri.T071800, Potri.003G109300, Potri.012G064600, Potri.019G062300,
Potri.013G118600, Potri.018G096000, Potri.005G230500, Potri.010G045800, Potri.016G011300, Potri.007G013100, Potri.013G142000, Potri.001G265400, Potri.001G179600, Potri.017G084600, Potri.010G064800, Potri.018G087800, Potri.014G078700, Potri.016G038200, Potri.019G065500, Potri.001G225200, Potri.013G153500, Potri.015G055500, Potri.001G068200, Potri.003G011500, Potri.005G024400, Potri.003G208300, Potri.001G229200, Potri.010G155500, Potri.005G098100,
Potri.001G348600, Potri.014G110300, Potri.001G101200, Potri.010G082500, Potri.012G067000, Potri.T113400, Potri.015G069100, Potri.017G117700, Potri.T036100, Potri.014G180200, Potri.015G045500, Potri.006G034500, Potri.010G229800, Potri.001G410400, Potri.004G193500, Potri.002G072100, Potri.005G041400, Potri.010G053600, Potri.011G130400, Potri.009G091700, Potri.017G042700, Potri.005G226500, Potri.001G066800, Potri.011G063600, Potri.006G081200,
Potri.017G140100, Potri.004G160600, Potri.002G180800, Potri.008G220500, Potri.010G213400, Potri.006G084800, Potri.010G057500, Potri.016G012000, Potri.010G158700, Potri.018G066400, Potri.008G016800, Potri.006G161700, Potri.015G112400, Potri.T104700, Potri.008G134800, Potri.015G037500, Potri.003G000100, Potri.004G223300, Potri.018G110700, Potri.005G112600, Potri.005G197800, Potri.003G081500, Potri.008G209200, Potri.010G054400, Potri.007G081600,
Potri.T091000, Potri.T129900, Potri.001G154000, Potri.T178500, Potri.012G029000, Potri.016G001600, Potri.015G125900, Potri.012G106200, Potri.019G006400, Potri.018G007100, Potri.006G078900, Potri.002G100500, Potri.010G191900, Potri.001G251000, Potri.006G156900, Potri.016G116100, Potri.003G012300, Potri.006G194300, Potri.019G100600, Potri.003G047700, Potri.005G211600, Potri.T037000, Potri.004G158900, Potri.003G018400, Potri.010G254600,
Potri.001G020400, Potri.013G070700, Potri.007G035000, Potri.016G059600, Potri.015G091200, Potri.005G258100, Potri.009G130200, Potri.008G035200, Potri.001G420600, Potri.011G024700, Potri.019G052000, Potri.014G100800, Potri.003G199800, Potri.015G000400, Potri.019G120800, Potri.003G021600, Potri.009G067100, Potri.016G002200, Potri.008G002800, Potri.009G011900, Potri.014G186200, Potri.011G057000, Potri.004G170200, Potri.015G013500, Potri.002G195200,
Potri.015G117000, Potri.004G208900, Potri.012G022400, Potri.004G122200, Potri.014G191800, Potri.009G007900, Potri.010G076800, Potri.015G141800, Potri.006G144700, Potri.008G212800, Potri.017G045800, Potri.T124000, Potri.002G236800, Potri.012G064700, Potri.014G006600, Potri.003G120600, Potri.012G051100, Potri.010G033300, Potri.016G019200, Potri.003G199700, Potri.011G042500, Potri.014G032400, Potri.001G380400, Potri.002G227800, Potri.009G116500,
Potri.017G058400, Potri.001G047300, Potri.T160800, Potri.006G247300, Potri.004G025000, Potri.012G003200, Potri.001G058200, Potri.011G125700, Potri.015G053100, Potri.005G056000, Potri.002G111800, Potri.002G252700, Potri.016G069400, Potri.004G128600, Potri.015G038800, Potri.018G021700, Potri.009G074600, Potri.011G076200, Potri.018G095600, Potri.017G091100, Potri.019G089400, Potri.010G066600, Potri.006G092300, Potri.002G256700, Potri.013G097700,
Potri.010G107400, Potri.010G068800, Potri.009G085200, Potri.007G102800, Potri.018G100600, Potri.008G211400, Potri.002G033700, Potri.002G089900, Potri.002G232100, Potri.018G032300, Potri.008G201100, Potri.019G089100, Potri.001G333400, Potri.010G193000, Potri.001G133100, Potri.010G241200, Potri.T151200, Potri.007G036900, Potri.019G003200, Potri.005G153400, Potri.008G150800, Potri.002G209500, Potri.005G050500, Potri.T141100, Potri.002G082900,
Potri.014G090400, Potri.004G037700, Potri.014G117600, Potri.T057300, Potri.006G168500, Potri.012G044100, Potri.T054900, Potri.003G202500, Potri.003G023500, Potri.006G164100, Potri.017G006800, Potri.014G105200, Potri.012G030100, Potri.017G078100, Potri.001G248000, Potri.006G055700, Potri.014G080000, Potri.013G054500, Potri.002G198000, Potri.002G250000, Potri.015G037200, Potri.008G049000, Potri.004G046100, Potri.001G213400, Potri.019G127700,
Potri.014G072800, Potri.006G192300, Potri.016G069100, Potri.001G395100, Potri.015G015100, Potri.001G367300, Potri.013G159900, Potri.005G210000, Potri.017G122700, Potri.002G208800, Potri.002G088200, Potri.016G107500, Potri.001G333500, Potri.001G110200, Potri.T007900, Potri.002G169300, Potri.012G079200, Potri.006G157200, Potri.017G111600, Potri.017G010400, Potri.005G136900, Potri.001G239100, Potri.007G105800, Potri.004G235900, Potri.003G105600
